Cysteine and methionine metabolism - Pseudomonas hefeiensis
KEGG pathway phef00270
Organism: Pseudomonas hefeiensis (Prokaryotes > Bacteria > other Gammaproteobacteria > Pseudomonas)
Genes are placed on KEGG's reference pathway by orthology. The organism may not use every step.
Class: Metabolism > Amino acid metabolism

Methionine salvage pathway (module M00034, complete in this genome)
1. L-Methionine => S-Adenosyl-L-methionine. Orthophosphate + Diphosphate + S-Adenosyl-L-methionine <=> ATP + L-Methionine + H2O (R00177, EC 2.5.1.6). Catalysed by S-adenosylmethionine synthetase: metK (PSH57_26850).
2. S-Adenosyl-L-methionine => S-Adenosylmethioninamine. S-Adenosyl-L-methionine + H+ <=> S-Adenosylmethioninamine + CO2 (R00178, EC 4.1.1.50). Catalysed by S-adenosylmethionine decarboxylase: speD (PSH57_01715), speD (PSH57_26110).
3. S-Adenosylmethioninamine => 5'-Methylthioadenosine. S-Adenosylmethioninamine + Putrescine <=> 5'-Methylthioadenosine + Spermidine (R01920, EC 2.5.1.16). Catalysed by spermidine synthase: speE (PSH57_20650).
4. 5'-Methylthioadenosine => 5-Methylthio-D-ribose. Reaction R01401. No gene is listed for this step.
5. 5-Methylthio-D-ribose => S-Methyl-5-thio-D-ribose 1-phosphate. Reaction R04143. No gene is listed for this step.
Alternative to steps 4-5: 5'-Methylthioadenosine => S-Methyl-5-thio-D-ribose 1-phosphate. 5'-Methylthioadenosine + Orthophosphate <=> Adenine + S-Methyl-5-thio-D-ribose 1-phosphate (R01402, EC 2.4.2.28). Catalysed by purine-nucleoside/S-methyl-5'-thioadenosine phosphorylase / adenosine deaminase: pgeF (PSH57_24545).
6. S-Methyl-5-thio-D-ribose 1-phosphate <=> S-Methyl-5-thio-D-ribulose 1-phosphate (R04420, EC 5.3.1.23). Catalysed by methylthioribose-1-phosphate isomerase: mtnA (PSH57_20505).
7. S-Methyl-5-thio-D-ribulose 1-phosphate => 2,3-Diketo-5-methylthiopentyl-1-phosphate. S-Methyl-5-thio-D-ribulose 1-phosphate <=> 2,3-Diketo-5-methylthiopentyl-1-phosphate + H2O (R07392, EC 4.2.1.109). Catalysed by methylthioribulose-1-phosphate dehydratase: PSH57_07470.
8. 2,3-Diketo-5-methylthiopentyl-1-phosphate => 2-Hydroxy-3-keto-5-methylthiopentenyl-1-phosphate. Reaction R07393. No gene is listed for this step.
9. 2-Hydroxy-3-keto-5-methylthiopentenyl-1-phosphate => 1,2-Dihydroxy-5-(methylthio)pent-1-en-3-one. Reaction R07394. No gene is listed for this step.
Alternative to steps 8-9: 2,3-Diketo-5-methylthiopentyl-1-phosphate => 1,2-Dihydroxy-5-(methylthio)pent-1-en-3-one. 2,3-Diketo-5-methylthiopentyl-1-phosphate + H2O <=> 1,2-Dihydroxy-5-(methylthio)pent-1-en-3-one + Orthophosphate (R07395, EC 3.1.3.77). Catalysed by enolase-phosphatase E1: mtnC (PSH57_07480).
10. 1,2-Dihydroxy-5-(methylthio)pent-1-en-3-one => 4-Methylthio-2-oxobutanoic acid. 1,2-Dihydroxy-5-(methylthio)pent-1-en-3-one + Oxygen <=> 4-Methylthio-2-oxobutanoic acid + Formate (R07364, EC 1.13.11.54). Catalysed by 1,2-dihydroxy-3-keto-5-methylthiopentene dioxygenase: PSH57_07475.
11. 4-Methylthio-2-oxobutanoic acid => L-Methionine. 4-Methylthio-2-oxobutanoic acid + L-Glutamate <=> L-Methionine + 2-Oxoglutarate (R07396, EC 2.6.1.57). Catalysed by aromatic-amino-acid transaminase: PSH57_08975.

Methionine biosynthesis, aspartate => homoserine => methionine (module M00017, partly present)
1. L-Aspartate => 4-Phospho-L-aspartate. ATP + L-Aspartate <=> ADP + 4-Phospho-L-aspartate (R00480, EC 2.7.2.4). Catalysed by aspartate kinase: PSH57_06665.
2. 4-Phospho-L-aspartate => L-Aspartate 4-semialdehyde. L-Aspartate 4-semialdehyde + Orthophosphate + NADP+ <=> 4-Phospho-L-aspartate + NADPH + H+ (R02291, EC 1.2.1.11). Catalysed by aspartate-semialdehyde dehydrogenase: asd (PSH57_19370).
3. L-Aspartate 4-semialdehyde <=> L-Homoserine. L-Homoserine + NAD+ <=> L-Aspartate 4-semialdehyde + NADH + H+ (R01773, EC 1.1.1.3). Catalysed by homoserine dehydrogenase: PSH57_00925, PSH57_23430. Alternatively: L-Homoserine + NADP+ <=> L-Aspartate 4-semialdehyde + NADPH + H+ (R01775, EC 1.1.1.3). Catalysed by homoserine dehydrogenase: PSH57_00925, PSH57_23430.
4. L-Homoserine <=> O-Succinyl-L-homoserine. Succinyl-CoA + L-Homoserine <=> CoA + O-Succinyl-L-homoserine (R01777, EC 2.3.1.46). Catalysed by homoserine O-acetyltransferase/O-succinyltransferase: PSH57_27115.
5. O-Succinyl-L-homoserine => L-Cystathionine. Reaction R03260. No gene is listed for this step.
6. From the product of step 3: L-Homoserine => O-Phospho-L-homoserine. Reaction R01771. No gene is listed for this step.
7. O-Phospho-L-homoserine => L-Cystathionine. Reaction R13363. No gene is listed for this step.
8. L-Cystathionine => L-Homocysteine. L-Cystathionine + H2O <=> L-Homocysteine + Ammonia + Pyruvate (R01286, EC 4.4.1.13). Catalysed by cysteine-S-conjugate beta-lyase: PSH57_14525.
9. L-Homocysteine => L-Methionine. 5-Methyltetrahydrofolate + L-Homocysteine <=> Tetrahydrofolate + L-Methionine (R00946, EC 2.1.1.13). Catalysed by 5-methyltetrahydrofolate--homocysteine methyltransferase: metH (PSH57_10310). Alternatively: 5-Methyltetrahydropteroyltri-L-glutamate + L-Homocysteine <=> Tetrahydropteroyltri-L-glutamate + L-Methionine (R04405, EC 2.1.1.14). Catalysed by 5-methyltetrahydropteroyltriglutamate--homocysteine methyltransferase: metE (PSH57_05615).

Further reactions
S-Adenosyl-L-homocysteine => L-Homocysteine. S-Adenosyl-L-homocysteine + H2O <=> Adenosine + L-Homocysteine (R00192, EC 3.13.2.1). Catalysed by adenosylhomocysteinase: ahcY (PSH57_26905).
O-Acetyl-L-serine + Hydrogen sulfide => L-Cysteine. O-Acetyl-L-serine + Hydrogen sulfide <=> L-Cysteine + Acetate (R00897, EC 2.5.1.47). Catalysed by cysteine synthase: PSH57_22555.
5'-S-Methyl-5'-thioinosine => S-Methyl-5-thio-D-ribose 1-phosphate. 5'-S-Methyl-5'-thioinosine + Orthophosphate <=> Hypoxanthine + S-Methyl-5-thio-D-ribose 1-phosphate (R09668, EC 2.4.2.44). Catalysed by 5'-methylthioinosine phosphorylase: PSH57_09095.
1,2-Dihydroxy-5-(methylthio)pent-1-en-3-one => 3-(Methylthio)propanoate. 1,2-Dihydroxy-5-(methylthio)pent-1-en-3-one + Oxygen <=> 3-(Methylthio)propanoate + Formate + CO (R07363, EC 1.13.11.53). Catalysed by 1,2-dihydroxy-3-keto-5-methylthiopentene dioxygenase: PSH57_07475.
L-Homoserine => O-Acetyl-L-homoserine. Acetyl-CoA + L-Homoserine <=> CoA + O-Acetyl-L-homoserine (R01776, EC 2.3.1.31). Catalysed by homoserine O-acetyltransferase/O-succinyltransferase: PSH57_27115.
2-Oxobutanoate <=> (S)-2-Aminobutanoate. (S)-2-Aminobutanoate + 2-Oxoglutarate <=> 2-Oxobutanoate + L-Glutamate (R10991, EC 2.6.1.42). Catalysed by branched-chain amino acid aminotransferase: PSH57_16650.
(S)-2-Aminobutanoate => gamma-L-Glutamyl-L-2-aminobutyrate. ATP + L-Glutamate + (S)-2-Aminobutanoate <=> ADP + Orthophosphate + gamma-L-Glutamyl-L-2-aminobutyrate (R10993, EC 6.3.2.2). Catalysed by glutamate---cysteine ligase: gshA (PSH57_01450).
gamma-L-Glutamyl-L-2-aminobutyrate => Ophthalmate. ATP + gamma-L-Glutamyl-L-2-aminobutyrate + Glycine <=> ADP + Orthophosphate + Ophthalmate (R10994, EC 6.3.2.3). Catalysed by glutathione synthase: gshB (PSH57_27045).
O-Succinyl-L-homoserine => L-Homocysteine. O-Succinyl-L-homoserine + Hydrogen sulfide <=> L-Homocysteine + Succinate (R01288, EC 2.5.1.-). Catalysed by O-succinylhomoserine sulfhydrylase: PSH57_19320.
L-Cysteine <=> Pyruvate. L-Cysteine + H2O <=> Hydrogen sulfide + Pyruvate + Ammonia (R00782, EC 4.4.1.13). Catalysed by cysteine-S-conjugate beta-lyase: PSH57_14525.
3-Sulfino-L-alanine => 3-Sulfinylpyruvate. 3-Sulfino-L-alanine + 2-Oxoglutarate <=> 3-Sulfinylpyruvate + L-Glutamate (R02619, EC 2.6.1.1). Catalysed by aspartate aminotransferase: PSH57_21045.
Mercaptopyruvate => Pyruvate. Mercaptopyruvate + Thioredoxin <=> Hydrogen sulfide + Pyruvate + Thioredoxin disulfide (R03105, EC 2.8.1.2). Catalysed by thiosulfate/3-mercaptopyruvate sulfurtransferase: rhdA (PSH57_02740), PSH57_27210.
L-Cysteine <=> Mercaptopyruvate. L-Cysteine + 2-Oxoglutarate <=> Mercaptopyruvate + Glutamate (R00896, EC 2.6.1.1). Catalysed by aspartate aminotransferase: PSH57_21045.
L-Cysteate <=> 3-Sulfopyruvate. L-Cysteate + 2-Oxoglutarate <=> 3-Sulfopyruvate + L-Glutamate (R02433, EC 2.6.1.1). Catalysed by aspartate aminotransferase: PSH57_21045.
D-Cysteine => Pyruvate. D-Cysteine + H2O <=> Hydrogen sulfide + Ammonia + Pyruvate (R01874, EC 4.4.1.15). Catalysed by D-cysteine desulfhydrase: PSH57_01430.
L-Cystine => Thiocysteine. L-Cystine + H2O <=> Pyruvate + Ammonia + Thiocysteine (R02408, EC 4.4.1.13). Catalysed by cysteine-S-conjugate beta-lyase: PSH57_14525.
L-Serine => Dehydroalanine. L-Serine <=> Dehydroalanine + H2O (R00590, EC 4.3.1.17). Catalysed by L-serine dehydratase: PSH57_06085, PSH57_26710.
O-Phospho-L-serine <=> 3-Phosphonooxypyruvate. O-Phospho-L-serine + 2-Oxoglutarate <=> 3-Phosphonooxypyruvate + L-Glutamate (R04173, EC 2.6.1.52). Catalysed by phosphoserine aminotransferase: serC (PSH57_03745), serC (PSH57_20495).
3-Phosphonooxypyruvate <=> 3-Phospho-D-glycerate. 3-Phospho-D-glycerate + NAD+ <=> 3-Phosphonooxypyruvate + NADH + H+ (R01513, EC 1.1.1.95). Catalysed by D-3-phosphoglycerate dehydrogenase / 2-oxoglutarate reductase: serA (PSH57_01390).
O-Phospho-L-serine => L-Cysteine. O-Phospho-L-serine + Hydrogen sulfide <=> L-Cysteine + Orthophosphate (R07274, EC 2.5.1.47). Catalysed by cysteine synthase: PSH57_22555.
1-Aminocyclopropane-1-carboxylate => 2-Oxobutanoate. 1-Aminocyclopropane-1-carboxylate + H2O <=> 2-Oxobutanoate + Ammonia (R00997, EC 3.5.99.7). Catalysed by 1-aminocyclopropane-1-carboxylate deaminase: PSH57_03780.
O-Acetyl-L-serine => S-Sulfo-L-cysteine. O-Acetyl-L-serine + Thiosulfate <=> S-Sulfo-L-cysteine + Acetate (R03132, EC 2.5.1.144). Catalysed by S-sulfo-L-cysteine synthase (O-acetyl-L-serine-dependent): cysM (PSH57_06970).
L-Methionine S-oxide => L-Methionine. L-Methionine + Thioredoxin disulfide + H2O <=> L-Methionine S-oxide + Thioredoxin (R02025, EC 1.8.4.14). Catalysed by L-methionine (R)-S-oxide reductase: PSH57_20020.

Other genes on the map
cysK (PSH57_21355): cysteine synthase

Modules complete in this genome
Methionine salvage pathway (M00034)
